# Peptidoglycan biosynthesis - Rickettsiales endosymbiont of Stachyamoeba lipophora
KEGG pathway ren00550
Organism: Rickettsiales endosymbiont of Stachyamoeba lipophora (Prokaryotes > Bacteria > Alphaproteobacteria > unclassified Rickettsiales)
Genes are placed on KEGG's reference pathway by orthology. The organism may not use every step.
Class: Metabolism > Glycan biosynthesis and metabolism

[Reactions]
UDP-N-acetyl-alpha-D-glucosamine => UDP-N-acetyl-3-(1-carboxyvinyl)-D-glucosamine. Phosphoenolpyruvate + UDP-N-acetyl-alpha-D-glucosamine <=> UDP-N-acetyl-3-(1-carboxyvinyl)-D-glucosamine + Orthophosphate (R00660, EC 2.5.1.7). Catalysed by UDP-N-acetylglucosamine 1-carboxyvinyltransferase: murA (EF513_01595).
UDP-N-acetyl-3-(1-carboxyvinyl)-D-glucosamine => UDP-N-acetylmuramate. UDP-N-acetylmuramate + NAD+ <=> UDP-N-acetyl-3-(1-carboxyvinyl)-D-glucosamine + NADH + H+ (R03191, EC 1.3.1.98). Catalysed by UDP-N-acetylmuramate dehydrogenase: murB (EF513_02700).
UDP-N-acetylmuramate => UDP-N-acetylmuramoyl-L-alanine. ATP + UDP-N-acetylmuramate + L-Alanine <=> ADP + Orthophosphate + UDP-N-acetylmuramoyl-L-alanine (R03193, EC 6.3.2.8). Catalysed by UDP-N-acetylmuramate--alanine ligase: EF513_02695.
UDP-N-acetylmuramoyl-L-alanine => UDP-N-acetylmuramoyl-L-alanyl-D-glutamate. ATP + UDP-N-acetylmuramoyl-L-alanine + D-Glutamate <=> ADP + Orthophosphate + UDP-N-acetylmuramoyl-L-alanyl-D-glutamate (R02783, EC 6.3.2.9). Catalysed by UDP-N-acetylmuramoylalanine--D-glutamate ligase: murD (EF513_01095).
UDP-N-acetylmuramoyl-L-alanyl-gamma-D-glutamyl-L-lysine + D-Alanyl-D-alanine => UDPMurNAc(oyl-L-Ala-D-gamma-Glu-L-Lys-D-Ala-D-Ala). ATP + UDP-N-acetylmuramoyl-L-alanyl-gamma-D-glutamyl-L-lysine + D-Alanyl-D-alanine <=> ADP + Orthophosphate + UDPMurNAc(oyl-L-Ala-D-gamma-Glu-L-Lys-D-Ala-D-Ala) (R04573, EC 6.3.2.10). Catalysed by UDP-N-acetylmuramoyl-tripeptide--D-alanyl-D-alanine ligase: EF513_01910.
UDPMurNAc(oyl-L-Ala-D-gamma-Glu-L-Lys-D-Ala-D-Ala) + di-trans,poly-cis-Undecaprenyl phosphate => MurAc(oyl-L-Ala-D-gamma-Glu-L-Lys-D-Ala-D-Ala)-diphospho-undecaprenol. UDPMurNAc(oyl-L-Ala-D-gamma-Glu-L-Lys-D-Ala-D-Ala) + di-trans,poly-cis-Undecaprenyl phosphate <=> UMP + MurAc(oyl-L-Ala-D-gamma-Glu-L-Lys-D-Ala-D-Ala)-diphospho-undecaprenol (R05629, EC 2.7.8.13). Catalysed by phospho-N-acetylmuramoyl-pentapeptide-transferase: EF513_01915.
MurAc(oyl-L-Ala-D-gamma-Glu-L-Lys-D-Ala-D-Ala)-diphospho-undecaprenol => Undecaprenyl-diphospho-N-acetylmuramoyl-(N-acetylglucosamine)-L-alanyl-gamma-D-glutamyl-L-lysyl-D-alanyl-D-alanine. MurAc(oyl-L-Ala-D-gamma-Glu-L-Lys-D-Ala-D-Ala)-diphospho-undecaprenol + UDP-N-acetyl-alpha-D-glucosamine <=> Undecaprenyl-diphospho-N-acetylmuramoyl-(N-acetylglucosamine)-L-alanyl-gamma-D-glutamyl-L-lysyl-D-alanyl-D-alanine + UDP (R05662, EC 2.4.1.227). Catalysed by UDP-N-acetylglucosamine--N-acetylmuramyl-(pentapeptide) pyrophosphoryl-undecaprenol N-acetylglucosamine transferase: EF513_02675.
UDP-N-acetylmuramoyl-L-alanyl-D-glutamate => UDP-N-acetylmuramoyl-L-alanyl-gamma-D-glutamyl-meso-2,6-diaminopimelate. ATP + UDP-N-acetylmuramoyl-L-alanyl-D-glutamate + meso-2,6-Diaminoheptanedioate <=> ADP + Orthophosphate + UDP-N-acetylmuramoyl-L-alanyl-gamma-D-glutamyl-meso-2,6-diaminopimelate (R02788, EC 6.3.2.13). Catalysed by UDP-N-acetylmuramoyl-L-alanyl-D-glutamate--2,6-diaminopimelate ligase: EF513_01905.
UDP-N-acetylmuramoyl-L-alanyl-gamma-D-glutamyl-meso-2,6-diaminopimelate + D-Alanyl-D-alanine => UDP-N-acetylmuramoyl-L-alanyl-D-glutamyl-6-carboxy-L-lysyl-D-alanyl-D-alanine. ATP + UDP-N-acetylmuramoyl-L-alanyl-gamma-D-glutamyl-meso-2,6-diaminopimelate + D-Alanyl-D-alanine <=> ADP + Orthophosphate + UDP-N-acetylmuramoyl-L-alanyl-D-glutamyl-6-carboxy-L-lysyl-D-alanyl-D-alanine (R04617, EC 6.3.2.10). Catalysed by UDP-N-acetylmuramoyl-tripeptide--D-alanyl-D-alanine ligase: EF513_01910.
UDP-N-acetylmuramoyl-L-alanyl-D-glutamyl-6-carboxy-L-lysyl-D-alanyl-D-alanine + di-trans,poly-cis-Undecaprenyl phosphate => Undecaprenyl-diphospho-N-acetylmuramoyl-L-alanyl-D-glutamyl-meso-2,6-diaminopimeloyl-D-alanyl-D-alanine. UDP-N-acetylmuramoyl-L-alanyl-D-glutamyl-6-carboxy-L-lysyl-D-alanyl-D-alanine + di-trans,poly-cis-Undecaprenyl phosphate <=> UMP + Undecaprenyl-diphospho-N-acetylmuramoyl-L-alanyl-D-glutamyl-meso-2,6-diaminopimeloyl-D-alanyl-D-alanine (R05630, EC 2.7.8.13). Catalysed by phospho-N-acetylmuramoyl-pentapeptide-transferase: EF513_01915.
Undecaprenyl-diphospho-N-acetylmuramoyl-L-alanyl-D-glutamyl-meso-2,6-diaminopimeloyl-D-alanyl-D-alanine => Undecaprenyl-diphospho-N-acetylmuramoyl-(N-acetylglucosamine)-L-alanyl-D-glutamyl-meso-2,6-diaminopimeloyl-D-alanyl-D-alanine. Undecaprenyl-diphospho-N-acetylmuramoyl-L-alanyl-D-glutamyl-meso-2,6-diaminopimeloyl-D-alanyl-D-alanine + UDP-N-acetyl-alpha-D-glucosamine <=> Undecaprenyl-diphospho-N-acetylmuramoyl-(N-acetylglucosamine)-L-alanyl-D-glutamyl-meso-2,6-diaminopimeloyl-D-alanyl-D-alanine + UDP (R05032, EC 2.4.1.227). Catalysed by UDP-N-acetylglucosamine--N-acetylmuramyl-(pentapeptide) pyrophosphoryl-undecaprenol N-acetylglucosamine transferase: EF513_02675.
UDP-N-acetyl-3-(1-carboxyvinyl)-D-glucosamine => UDP-N-acetylmuramate. UDP-N-acetylmuramate + NADP+ <=> UDP-N-acetyl-3-(1-carboxyvinyl)-D-glucosamine + NADPH + H+ (R03192, EC 1.3.1.98). Catalysed by UDP-N-acetylmuramate dehydrogenase: murB.
D-Alanine <=> D-Alanyl-D-alanine. ATP + 2 D-Alanine <=> ADP + Orthophosphate + D-Alanyl-D-alanine (R01150, EC 6.3.2.4). Catalysed by D-alanine-D-alanine ligase: EF513_02705.
trans,trans-Farnesyl diphosphate => di-trans,poly-cis-Undecaprenyl diphosphate. trans,trans-Farnesyl diphosphate + 8 Isopentenyl diphosphate <=> di-trans,poly-cis-Undecaprenyl diphosphate + 8 Diphosphate (R06447, EC 2.5.1.31). Catalysed by undecaprenyl diphosphate synthase: uppS (EF513_00680).
di-trans,poly-cis-Undecaprenyl diphosphate => di-trans,poly-cis-Undecaprenyl phosphate. di-trans,poly-cis-Undecaprenyl diphosphate + H2O <=> di-trans,poly-cis-Undecaprenyl phosphate + Orthophosphate (R05627, EC 3.6.1.27). Catalysed by undecaprenyl-diphosphatase: EF513_00790.

[Other genes on the map]
EF513_04770: PBP1A family penicillin-binding protein [K05366; EC 2.4.99.28, 3.4.16.4]
ftsW (EF513_02680): putative lipid II flippase FtsW [K03588; EC 2.4.99.28]
rodA (EF513_01190): rod shape-determining protein RodA [K05837; EC 2.4.99.28]
mrdA (EF513_05890): penicillin-binding protein 2 [K05515; EC 3.4.16.4]
EF513_01900: penicillin-binding protein 2 [K03587; EC 3.4.16.4]
EF513_02255: D-alanyl-D-alanine carboxypeptidase [K07258; EC 3.4.16.4]
EF513_07170: D-alanyl-D-alanine carboxypeptidase [K07258; EC 3.4.16.4]
